Menaquinone biosynthesis in Blastopirellula marina

Class: Quinol/quinone metabolism. Proteins placed by automatic annotation (unreviewed entries).

Sub-pathway: menaquinol from 1,4-dihydroxy-2-naphthoate
Step 2 of 2: demethylmenaquinone methyltransferase (EC 2.1.1.163). Genes: menG (C5Y96_19735, A0A2S8F3I2), menG (C5Y98_22030, A0A2S8FCQ4), menG (C5Y83_15345, A0A2S8FRU0)
  a 2-demethylmenaquinol + S-adenosyl-L-methionine = a menaquinol + S-adenosyl-L-homocysteine + H(+) [RHEA:42640]

Not placed at a step:
Member: aminodeoxyfutalosine synthase (EC 2.5.1.120). Genes: mqnE (C5Y96_19720, A0A2S8F3H5), mqnE (C5Y98_22045, A0A2S8FCX8), mqnE (C5Y83_15360, A0A2S8FS39), mqnE (C5Y98_00465, A0A2S8GGJ9)
  3-[(1-carboxyvinyl)-oxy]benzoate + S-adenosyl-L-methionine + H2O = 6-amino-6-deoxyfutalosine + hydrogencarbonate + L-methionine + H(+) [RHEA:33075]
Member: cyclic dehypoxanthinyl futalosine synthase (EC 1.21.98.1). Genes: mqnC (C5Y96_24630, A0A2S8F041), mqnC (C5Y83_23050, A0A2S8FDM2), mqnC (C5Y98_07795, A0A2S8G0M4), mqnC (C5Y93_29085, A0A2S8GD47)
  dehypoxanthine futalosine + S-adenosyl-L-methionine = cyclic dehypoxanthinylfutalosinate + 5'-deoxyadenosine + L-methionine + H(+) [RHEA:33083]
Member: 5,8-dihydroxy-2-naphthoate synthase (EC 4.1.99.29). Genes: mqnD (C5Y96_14660, A0A2S8FEW0), mqnD (C5Y98_16125, A0A2S8FNJ7), mqnD (C5Y98_13620, A0A2S8FT93), mqnD (C5Y83_02520, A0A2S8G5A7)
  cyclic dehypoxanthinylfutalosinate = 1,4-dihydroxy-6-naphthoate + dihydroxyacetone [RHEA:33087]
Member: chorismate dehydratase (EC 4.2.1.151). Genes: mqnA (C5Y96_24625, A0A2S8F0D5), mqnA (C5Y83_23055, A0A2S8FED9), mqnA (C5Y98_07800, A0A2S8G1H7), mqnA (C5Y93_29090, A0A2S8GDN1)
  chorismate = 3-[(1-carboxyvinyl)-oxy]benzoate + H2O [RHEA:40051]
Other members. Genes: C5Y96_17145 (A0A2S8F6P2), mqnD (C5Y93_30425, A0A2S8GAE8)
